Aminoacyl-tRNA biosynthesis - Uruburuella testudinis
KEGG pathway ute00970
Organism: Uruburuella testudinis (Prokaryotes > Bacteria > Betaproteobacteria > Uruburuella)
The steps and any description are KEGG's general ones. This genome's genes are matched to them by orthology.
Only part of this genome's gene assignments is listed here.
Class: Genetic Information Processing > Translation

[Reactions]
* L-Tyrosine => L-Tyrosyl-tRNA(Tyr). ATP + L-Tyrosine + tRNA(Tyr) <=> AMP + Diphosphate + L-Tyrosyl-tRNA(Tyr) (R02918, EC 6.1.1.1). Catalysed by tyrosyl-tRNA synthetase: tyrS (LVJ83_02720).
* L-Alanine => L-Alanyl-tRNA. ATP + L-Alanine + tRNA(Ala) <=> AMP + Diphosphate + L-Alanyl-tRNA (R03038, EC 6.1.1.7). Catalysed by alanyl-tRNA synthetase: alaS (LVJ83_08565).
* L-Arginine => L-Arginyl-tRNA(Arg). ATP + L-Arginine + tRNA(Arg) <=> AMP + Diphosphate + L-Arginyl-tRNA(Arg) (R03646, EC 6.1.1.19). Catalysed by arginyl-tRNA synthetase: argS (LVJ83_05365).
* L-Asparaginyl-tRNA(Asn) => L-Aspartyl-tRNA(Asn). L-Asparaginyl-tRNA(Asn) + L-Glutamate + Orthophosphate + ADP <=> L-Aspartyl-tRNA(Asn) + L-Glutamine + ATP + H2O (R04212, EC 6.3.5.6). Catalysed by aspartyl-tRNA(Asn)/glutamyl-tRNA(Gln) amidotransferase subunit A: gatA (LVJ83_10885); aspartyl-tRNA(Asn)/glutamyl-tRNA(Gln) amidotransferase subunit B: gatB (LVJ83_10875); aspartyl-tRNA(Asn)/glutamyl-tRNA(Gln) amidotransferase subunit C: gatC (LVJ83_10890).
* L-Cysteine => L-Cysteinyl-tRNA(Cys). ATP + L-Cysteine + tRNA(Cys) <=> AMP + Diphosphate + L-Cysteinyl-tRNA(Cys) (R03650, EC 6.1.1.16). Catalysed by cysteinyl-tRNA synthetase: cysS (LVJ83_13055).
* L-Glutamine => Glutaminyl-tRNA. ATP + L-Glutamine + tRNA(Gln) <=> AMP + Diphosphate + Glutaminyl-tRNA (R03652, EC 6.1.1.18). Catalysed by glutaminyl-tRNA synthetase: LVJ83_08255.
* Glutaminyl-tRNA => L-Glutamyl-tRNA(Gln). Glutaminyl-tRNA + L-Glutamate + Orthophosphate + ADP <=> L-Glutamyl-tRNA(Gln) + L-Glutamine + ATP + H2O (R03905, EC 6.3.5.7). Catalysed by aspartyl-tRNA(Asn)/glutamyl-tRNA(Gln) amidotransferase subunit A: gatA; aspartyl-tRNA(Asn)/glutamyl-tRNA(Gln) amidotransferase subunit B: gatB; aspartyl-tRNA(Asn)/glutamyl-tRNA(Gln) amidotransferase subunit C: gatC.
* Glycine => Glycyl-tRNA(Gly). ATP + Glycine + tRNA(Gly) <=> AMP + Diphosphate + Glycyl-tRNA(Gly) (R03654, EC 6.1.1.14). Catalysed by glycyl-tRNA synthetase alpha chain: glyQ (LVJ83_03455); glycyl-tRNA synthetase beta chain: glyS (LVJ83_03465).
* L-Histidine => L-Histidyl-tRNA(His). ATP + L-Histidine + tRNA(His) <=> AMP + Diphosphate + L-Histidyl-tRNA(His) (R03655, EC 6.1.1.21). Catalysed by histidyl-tRNA synthetase: hisS (LVJ83_07595).
* L-Isoleucine => L-Isoleucyl-tRNA(Ile). ATP + L-Isoleucine + tRNA(Ile) <=> AMP + Diphosphate + L-Isoleucyl-tRNA(Ile) (R03656, EC 6.1.1.5). Catalysed by isoleucyl-tRNA synthetase: ileS (LVJ83_09920).
* L-Leucine => L-Leucyl-tRNA. ATP + L-Leucine + tRNA(Leu) <=> AMP + Diphosphate + L-Leucyl-tRNA (R03657, EC 6.1.1.4). Catalysed by leucyl-tRNA synthetase: leuS (LVJ83_11310).
* L-Lysine => L-Lysyl-tRNA. ATP + L-Lysine + tRNA(Lys) <=> AMP + Diphosphate + L-Lysyl-tRNA (R03658, EC 6.1.1.6). Catalysed by lysyl-tRNA synthetase, class II: lysS (LVJ83_00740).
* L-Methionine => L-Methionyl-tRNA. ATP + L-Methionine + tRNA(Met) <=> AMP + Diphosphate + L-Methionyl-tRNA (R03659, EC 6.1.1.10). Catalysed by methionyl-tRNA synthetase: metG (LVJ83_00515).
* L-Methionyl-tRNA + 10-Formyltetrahydrofolate <=> Tetrahydrofolate + N-Formylmethionyl-tRNA (R03940, EC 2.1.2.9). Catalysed by methionyl-tRNA formyltransferase: fmt (LVJ83_12990).
* L-Phenylalanine => L-Phenylalanyl-tRNA(Phe). ATP + L-Phenylalanine + tRNA(Phe) <=> AMP + Diphosphate + L-Phenylalanyl-tRNA(Phe) (R03660, EC 6.1.1.20). Catalysed by phenylalanyl-tRNA synthetase alpha chain: pheS (LVJ83_08155); phenylalanyl-tRNA synthetase beta chain: pheT (LVJ83_08150).
* L-Proline => L-Prolyl-tRNA(Pro). ATP + L-Proline + tRNA(Pro) <=> AMP + Diphosphate + L-Prolyl-tRNA(Pro) (R03661, EC 6.1.1.15). Catalysed by prolyl-tRNA synthetase: LVJ83_04055.
* L-Serine => L-Seryl-tRNA(Ser). ATP + L-Serine + tRNA(Ser) <=> AMP + Diphosphate + L-Seryl-tRNA(Ser) (R03662, EC 6.1.1.11). Catalysed by seryl-tRNA synthetase: serS (LVJ83_08550).
* L-Threonine => L-Threonyl-tRNA(Thr). ATP + L-Threonine + tRNA(Thr) <=> AMP + Diphosphate + L-Threonyl-tRNA(Thr) (R03663, EC 6.1.1.3). Catalysed by threonyl-tRNA synthetase: thrS (LVJ83_08175).
* L-Tryptophan => L-Tryptophanyl-tRNA(Trp). ATP + L-Tryptophan + tRNA(Trp) <=> AMP + Diphosphate + L-Tryptophanyl-tRNA(Trp) (R03664, EC 6.1.1.2). Catalysed by tryptophanyl-tRNA synthetase: trpS (LVJ83_07215).
* L-Valine => L-Valyl-tRNA(Val). ATP + L-Valine + tRNA(Val) <=> AMP + Diphosphate + L-Valyl-tRNA(Val) (R03665, EC 6.1.1.9). Catalysed by valyl-tRNA synthetase: LVJ83_03020.
* L-Aspartate => L-Aspartyl-tRNA(Asp). tRNA(Asp) + L-Aspartate + ATP <=> L-Aspartyl-tRNA(Asp) + Diphosphate + AMP (R05577, EC 6.1.1.12). Catalysed by aspartyl-tRNA synthetase: aspS (LVJ83_10800).
* L-Glutamate => L-Glutamyl-tRNA(Glu). tRNA(Glu) + L-Glutamate + ATP <=> L-Glutamyl-tRNA(Glu) + Diphosphate + AMP (R05578, EC 6.1.1.17). Catalysed by glutamyl-tRNA synthetase: gltX (LVJ83_00170).
* L-Serine => L-Seryl-tRNA(Sec). ATP + L-Serine + tRNA(Sec) <=> AMP + Diphosphate + L-Seryl-tRNA(Sec) (R08218, EC 6.1.1.11). Catalysed by seryl-tRNA synthetase: serS.

[Other genes on the map]
* LVJ83_11150: tRNA-Arg [K14219]
* LVJ83_10780: tRNA-Gln [K14223]
* LVJ83_11155: tRNA-Glu [K14224]
* LVJ83_11695: tRNA-Ile [K14227]
* LVJ83_12425: tRNA-Ile [K14227]
